Organism: Citrus clementina
Source: MapMan bin assignment (PLAZA 5.0)

Genes assigned to this bin (1):
- LOC18039217 (probable serine/threonine-protein kinase PBL1)

MapMan bin: Protein modification > phosphorylation > TKL protein kinase superfamily > receptor-like protein kinase (RLCK-II)
Identifier: 18.4.1.33
Parent bin: Protein modification > phosphorylation > TKL protein kinase superfamily
